Terpenoid backbone biosynthesis in Blautia luti ERR1022471
Subsystem of AGORA2 Blautia luti ERR1022471, a genome-scale metabolic model of Blautia luti ERR1022471, version 2.01. It holds 14 reactions and 9 genes.

1. 1-deoxy-D-xylulose 5-phosphate synthase (DXPS), EC 4.1.3.37
   Glyceraldehyde 3-phosphate + H+ + Pyruvate => CO2 + 1-deoxy-D-xylulose 5-phosphate  (cytosol)
   Genes: ERR1022471.contigs.RAST.CDS.1956

2. 1-deoxy-D-xylulose reductoisomerase, reversible (DXPRIr), EC 1.1.1.267
   1-deoxy-D-xylulose 5-phosphate + H+ + NADPH <=> 2-C-methyl-D-erythritol 4-phosphate + NADP+  (cytosol)
   Genes: ERR1022471.contigs.RAST.CDS.1763

3. 2-C-methyl-D-erythritol 4-phosphate cytidylyltransferase (MEPCT), EC 2.7.7.60
   2-C-methyl-D-erythritol 4-phosphate + CTP + H+ => 4-(cytidine 5-diphospho)-2-C-methyl-D-erythritol + Diphosphate  (cytosol)
   Genes: ERR1022471.contigs.RAST.CDS.2863

4. 4-(cytidine 5-diphospho)-2-C-methyl-D-erythritol kinase (CDPMEK), EC 2.7.1.148
   4-(cytidine 5-diphospho)-2-C-methyl-D-erythritol + ATP => 2-phospho-4-(cytidine 5-diphospho)-2-C-methyl-D-erythritol + ADP + H+  (cytosol)
   Genes: ERR1022471.contigs.RAST.CDS.1739

5. 2-C-methyl-D-erythritol 2,4-cyclodiphosphate synthase (MECDPS), EC 4.6.1.12
   2-phospho-4-(cytidine 5-diphospho)-2-C-methyl-D-erythritol => 2-C-methyl-D-erythritol 2,4-cyclodiphosphate + CMP  (cytosol)
   Genes: ERR1022471.contigs.RAST.CDS.1586

6. 2C-methyl-D-erythritol 2,4 cyclodiphosphate dehydratase (MECDPDH2), EC 1.17.7.1
   2-C-methyl-D-erythritol 2,4-cyclodiphosphate + NADH => 1-hydroxy-2-methyl-2-(E)-butenyl 4-diphosphate + H2O + NAD+  (cytosol)
   Genes: ERR1022471.contigs.RAST.CDS.2938

7. 1-hydroxy-2-methyl-2-(E)-butenyl 4-diphosphate reductase (dmpp) (DMPPS), EC 1.17.1.2
   1-hydroxy-2-methyl-2-(E)-butenyl 4-diphosphate + H+ + NADH => Dimethylallyl diphosphate + H2O + NAD+  (cytosol)
   Genes: ERR1022471.contigs.RAST.CDS.2086 or ERR1022471.contigs.RAST.CDS.2085

8. 4-hydroxy-3-methylbut-2-enyl diphosphate reductase (NADP), reversible (DMPPS2r), EC 1.17.1.2
   1-hydroxy-2-methyl-2-(E)-butenyl 4-diphosphate + H+ + NADPH <=> Dimethylallyl diphosphate + H2O + NADP+  (cytosol)
   Genes: ERR1022471.contigs.RAST.CDS.2086 or ERR1022471.contigs.RAST.CDS.2085

9. 1-hydroxy-2-methyl-2-(E)-butenyl 4-diphosphate reductase (ipdp) (IPDPS), EC 1.17.1.2
   1-hydroxy-2-methyl-2-(E)-butenyl 4-diphosphate + H+ + NADH => H2O + Isopentenyl diphosphate + NAD+  (cytosol)
   Genes: ERR1022471.contigs.RAST.CDS.2085 or ERR1022471.contigs.RAST.CDS.2086

10. geranylgeranyltranstransferase (GGTT), EC 2.5.1.81
   2-trans,6-trans,10-trans-geranylgeranyl diphosphate(3-) + Isopentenyl diphosphate => all-trans-Pentaprenyl diphosphate + Diphosphate  (cytosol)
   Genes: ERR1022471.contigs.RAST.CDS.2168

11. trans-pentaprenyltranstransferase (PPTT), EC 2.5.1.90
   Isopentenyl diphosphate + all-trans-Pentaprenyl diphosphate => all-trans-Hexaprenyl diphosphate + Diphosphate  (cytosol)
   Genes: ERR1022471.contigs.RAST.CDS.2168

12. trans-hexaprenyltranstransferase (HEXTT), EC 2.5.1.30
   all-trans-Hexaprenyl diphosphate + Isopentenyl diphosphate => all-trans-Heptaprenyl diphosphate + Diphosphate  (cytosol)
   Genes: ERR1022471.contigs.RAST.CDS.2168 and unknown gene

13. all-trans-Heptaprenyltransferase (HETT), EC 2.5.1.90
   all-trans-Heptaprenyl diphosphate + Isopentenyl diphosphate => all-trans-Octaprenyl diphosphate + Diphosphate  (cytosol)

14. isopentenyl-diphosphateNAD(P)+ oxidoreductase (IPDPS2), EC 1.17.1.2
   1-hydroxy-2-methyl-2-(E)-butenyl 4-diphosphate + H+ + NADPH => H2O + Isopentenyl diphosphate + NADP+  (cytosol)
   Genes: ERR1022471.contigs.RAST.CDS.2085 or ERR1022471.contigs.RAST.CDS.2086

Genes: ERR1022471.contigs.RAST.CDS.1739, ERR1022471.contigs.RAST.CDS.2086, ERR1022471.contigs.RAST.CDS.2085, ERR1022471.contigs.RAST.CDS.1763, ERR1022471.contigs.RAST.CDS.1956, ERR1022471.contigs.RAST.CDS.2168, ERR1022471.contigs.RAST.CDS.2938, ERR1022471.contigs.RAST.CDS.1586, ERR1022471.contigs.RAST.CDS.2863